Phenylacetate degradation in Murinocardiopsis flavida

Class: Aromatic compound metabolism. Proteins placed by automatic annotation (unreviewed entries).

Member: phenylacetate--CoA ligase (EC 6.2.1.30). Genes: CLV63_105222 (A0A2P8DMV9)
  2-phenylacetate + ATP + CoA = phenylacetyl-CoA + AMP + diphosphate [RHEA:20956]
